Pathway: Histidine metabolism - Prosthecochloris aestuarii
KEGG pathway paa00340
Organism: Prosthecochloris aestuarii (Prokaryotes > Bacteria > Chlorobiota > Prosthecochloris)
Genes are placed on KEGG's reference pathway by orthology. The organism may not use every step.
Class: Metabolism > Amino acid metabolism

Histidine biosynthesis, PRPP => histidine (module M00026, partly present)
(1) 5-Phospho-alpha-D-ribose 1-diphosphate <=> 1-(5-Phospho-D-ribosyl)-ATP. 1-(5-Phospho-D-ribosyl)-ATP + Diphosphate <=> ATP + 5-Phospho-alpha-D-ribose 1-diphosphate (R01071, EC 2.4.2.17). Catalysed by ATP phosphoribosyltransferase: Paes_1995.
(2) 1-(5-Phospho-D-ribosyl)-ATP => Phosphoribosyl-AMP. Reaction R04035. No gene is listed for this step.
(3) Phosphoribosyl-AMP => 5-(5-Phospho-D-ribosylaminoformimino)-1-(5-phosphoribosyl)-imidazole-4-carboxamide. Phosphoribosyl-AMP + H2O <=> 5-(5-Phospho-D-ribosylaminoformimino)-1-(5-phosphoribosyl)-imidazole-4-carboxamide (R04037, EC 3.5.4.19). Catalysed by phosphoribosyl-AMP cyclohydrolase: Paes_0430.
(4) 5-(5-Phospho-D-ribosylaminoformimino)-1-(5-phosphoribosyl)-imidazole-4-carboxamide <=> N-(5'-Phospho-D-1'-ribulosylformimino)-5-amino-1-(5''-phospho-D-ribosyl)-4-imidazolecarboxamide (R04640, EC 5.3.1.16). Catalysed by phosphoribosylformimino-5-aminoimidazole carboxamide ribotide isomerase: Paes_0439.
(5) N-(5'-Phospho-D-1'-ribulosylformimino)-5-amino-1-(5''-phospho-D-ribosyl)-4-imidazolecarboxamide => D-erythro-1-(Imidazol-4-yl)glycerol 3-phosphate. N-(5'-Phospho-D-1'-ribulosylformimino)-5-amino-1-(5''-phospho-D-ribosyl)-4-imidazolecarboxamide + L-Glutamine <=> D-erythro-1-(Imidazol-4-yl)glycerol 3-phosphate + 1-(5'-Phosphoribosyl)-5-amino-4-imidazolecarboxamide + L-Glutamate (R04558, EC 4.3.2.10). Catalysed by imidazole glycerol-phosphate synthase subunit HisF: Paes_1612; imidazole glycerol-phosphate synthase subunit HisH: Paes_0438.
(6) D-erythro-1-(Imidazol-4-yl)glycerol 3-phosphate => 3-(Imidazol-4-yl)-2-oxopropyl phosphate. D-erythro-1-(Imidazol-4-yl)glycerol 3-phosphate <=> 3-(Imidazol-4-yl)-2-oxopropyl phosphate + H2O (R03457, EC 4.2.1.19). Catalysed by imidazoleglycerol-phosphate dehydratase: Paes_0820.
(7) 3-(Imidazol-4-yl)-2-oxopropyl phosphate <=> L-Histidinol phosphate. L-Histidinol phosphate + 2-Oxoglutarate <=> 3-(Imidazol-4-yl)-2-oxopropyl phosphate + L-Glutamate (R03243, EC 2.6.1.9). Catalysed by histidinol-phosphate aminotransferase: Paes_1382.
(8) L-Histidinol phosphate => L-Histidinol. L-Histidinol phosphate + H2O <=> L-Histidinol + Orthophosphate (R03013, EC 3.1.3.15). Catalysed by histidinol-phosphatase: Paes_1542.
(9) L-Histidinol => L-Histidinal. L-Histidinol + NAD+ <=> L-Histidinal + NADH + H+ (R03012, EC 1.1.1.23). Catalysed by histidinol dehydrogenase: Paes_0693.
(10) L-Histidinal => L-Histidine. L-Histidinal + H2O + NAD+ <=> L-Histidine + NADH + H+ (R01163, EC 1.1.1.23). Catalysed by histidinol dehydrogenase: Paes_0693.

Further reactions
* Imidazole-4-acetaldehyde => Imidazole-4-acetate. Imidazole-4-acetaldehyde + NAD+ + H2O <=> Imidazole-4-acetate + NADH + H+ (R04065, EC 1.2.1.3). Catalysed by aldehyde dehydrogenase (NAD+): Paes_1918.
